# Polyamine metabolism > spermidine biosynthesis > S-adenosyl methionine decarboxylase

Organism: Cenchrus purpureus
Source: MapMan bin assignment (PLAZA 5.0)

Genes assigned to this bin (9):
GWHGAORA004369, GWHGAORA008081, GWHGAORA022389, GWHGAORA022396, GWHGAORA024384, GWHGAORA024406, GWHGAORA047677, GWHGAORA059782, GWHGAORA062202

Identifier: 8.2.1
Parent bin: Polyamine metabolism > spermidine biosynthesis
